Organism: Durio zibethinus
Source: MapMan bin assignment (PLAZA 5.0)

Genes assigned to this bin (2):
- Duzib093G1348
- Duzib128G0016

MapMan bin: Nucleotide metabolism > pyrimidines > salvage pathway > uracil phosphoribosyltransferase (UPP)
Identifier: 6.2.2.2
Parent bin: Nucleotide metabolism > pyrimidines > salvage pathway
